ECM-receptor interaction - Cephus cinctus (wheat stem sawfly)
KEGG pathway ccin04512
Organism: Cephus cinctus (wheat stem sawfly) (Eukaryotes > Animals > Insects > Hymenoptera)
Derived from the reference map by orthology, which does not show that the pathway is active here.
Class: Environmental Information Processing > Signaling molecules and interaction

Interactions and regulation (reference wiring, genes placed by orthology)
  Key: -> activation, -| inhibition, => induced expression, =| repressed expression, --- binding, -+- dissociation, ..> indirect effect, -/- lost interaction, ... state change.
  Col4a1 group (Col4a1, 107265235 [COL2A], 107268228 [COL4A], 107269085 [COL4A], 107271205 [COL4A], 107264785 [COL9A]) -> mys/107275185 [ITGB1]
  LanB2 group (LanB2, LanB1, wb, LanA) -> mys/107275185 [ITGB1]
  Col4a1 group -> mys/107275185 [ITGB1]
  LanB2 group -> mys/107275185 [ITGB1]
  LanB2 group -> mys/107275185 [ITGB1]
  Tsp -> mys/107275185 [ITGB1]
  Col4a1 group -> mys/107275185 [ITGB1]
  Col4a1 group -> the complex of 107267324 [ITGA9] + mys/107275185 [ITGB1]
  LanB2 group -> the complex of 107267324 [ITGA9] + mys/107275185 [ITGB1]
  LanB2 group -> 107264529 [SV2] group (107264529 [SV2], 107265264 [SV2], 107273911 [SV2], 107270296 [SV2], 107270302 [SV2], 107272234 [SV2], 107271295 [SV2])
  Col4a1 group -> mys/107275185 [ITGB1]
  Col4a1 group -> mys/107275185 [ITGB1]
  LanB2 group -> mys/107275185 [ITGB1]
  LanB2 group -> 107269061 [DAG1]
  107269311 [AGRN] -> 107269061 [DAG1]
  LanB2 group -> mys/107275185 [ITGB1]

Genes
  107265235: fibril-forming collagen alpha chain isoform X1 [K19719]
  107268228: collagen alpha-2(XI) chain-like isoform X1 [K06237]
  107269085: collagen alpha-5(IV) chain isoform X1 [K06237]
  Col4a1 (107271204): collagen alpha-1(IV) chain [K06237]
  107271205: collagen alpha-2(IV) chain [K06237]
  107264785: collagen alpha-1(IX) chain isoform X1 [K08131]
  wb (107273529): laminin subunit alpha-1 [K05637]
  LanA (107271220): laminin subunit alpha [K06240]
  LanB1 (107269718): laminin subunit beta-1 isoform X1 [K05636]
  LanB2 (107274527): laminin subunit gamma-1 isoform X1 [K05635]
  Tsp (107262813): cartilage oligomeric matrix protein [K04659]
  107269311: agrin isoform X1 [K06254]
  107274716: integrin alpha-PS5 [K06483]
  107267324: integrin alpha-V [K06585]
  mys (107273588): integrin beta-PS [K05719]
  107275185: integrin beta-PS [K05719]
  107264529: synaptic vesicle glycoprotein 2B isoform X1 [K06258]
  107265264: synaptic vesicle glycoprotein 2C isoform X1 [K06258]
  107273911: synaptic vesicle glycoprotein 2B [K06258]
  107270296: uncharacterized protein LOC107270296 [K06258]
  107270302: synaptic vesicle glycoprotein 2B [K06258]
  107272234: synaptic vesicle glycoprotein 2B [K06258]
  107271295: synaptic vesicle glycoprotein 2B isoform X1 [K06258]
  107269061: dystroglycan isoform X1 [K06265]
